# Protein biosynthesis > organelle machinery > mitochondrial ribosome > small ribosomal subunit proteome > component mtRPS6

Organism: Triticum turgidum
Source: MapMan bin assignment (PLAZA 5.0)

Genes assigned to this bin (4):
TRITD3Av1G057870, TRITD3Bv1G064980, TRITD7Av1G257970, TRITD7Bv1G208300

Identifier: 17.7.1.2.5
Parent bin: Protein biosynthesis > organelle machinery > mitochondrial ribosome > small ribosomal subunit proteome
